Glutathione biosynthesis in Paraglaciecola psychrophila 170

Class: Sulfur metabolism. Proteins placed by automatic annotation (unreviewed entries).

Sub-pathway: glutathione from L-cysteine and L-glutamate
Step 1 of 2: glutamate--cysteine ligase (EC 6.3.2.2). Genes: gshA (C427_3574, K7A9K5)
  L-cysteine + L-glutamate + ATP = gamma-L-glutamyl-L-cysteine + ADP + phosphate + H(+) [RHEA:13285]
Step 2 of 2: glutathione synthase (EC 6.3.2.3). Genes: gshB (C427_4242, K6ZMF3)
  gamma-L-glutamyl-L-cysteine + glycine + ATP = glutathione + ADP + phosphate + H(+) [RHEA:13557]
